1-deoxy-D-xylulose 5-phosphate biosynthesis in Streptomyces lydicus

Class: Metabolic intermediate biosynthesis. Proteins placed by automatic annotation (unreviewed entries).

Sub-pathway: 1-deoxy-D-xylulose 5-phosphate from D-glyceraldehyde 3-phosphate and pyruvate
Step 1 of 1: 1-deoxy-D-xylulose-5-phosphate synthase (EC 2.2.1.7). Genes: dxs (SL103_23595, A0A1D7VQ06), dxs (SL103_26190, A0A1D7VR92)
  D-glyceraldehyde 3-phosphate + pyruvate + H(+) = 1-deoxy-D-xylulose 5-phosphate + CO2 [RHEA:12605]
